CTP biosynthesis via de novo pathway in Blastopirellula marina

Class: Pyrimidine metabolism. Proteins placed by automatic annotation (unreviewed entries).

Sub-pathway: UDP from UMP (UMPK route)
Step 1 of 1: UMP kinase (EC 2.7.4.22). Genes: pyrH (C5Y98_29185, A0A2S8F401), pyrH (C5Y96_16400, A0A2S8F720), pyrH (C5Y98_17265, A0A2S8FP46), pyrH (C5Y83_03750, A0A2S8G5Y1), pyrH (C5Y93_18805, A0A2S8GJ29)
  UMP + ATP = UDP + ADP [RHEA:24400]

Sub-pathway: CTP from UDP
Step 2 of 2: CTP synthase (glutamine hydrolyzing) (EC 6.3.4.2). Genes: pyrG (C5Y83_22125, A0A2S8FG64), pyrG (C5Y93_30645, A0A2S8GAI8), pyrG (C5Y98_02775, A0A2S8GB30)
  UTP + L-glutamine + ATP + H2O = CTP + L-glutamate + ADP + phosphate + 2 H(+) [RHEA:26426]
  L-glutamine + H2O = L-glutamate + NH4(+) [RHEA:15889]
  UTP + NH4(+) + ATP = CTP + ADP + phosphate + 2 H(+) [RHEA:16597]
Step 2 of 2: CTP synthase (glutamine hydrolyzing) (EC 6.3.4.2). Genes: pyrG (C5Y96_01415, A0A2S8G745)
  UTP + L-glutamine + ATP + H2O = CTP + L-glutamate + ADP + phosphate + 2 H(+) [RHEA:26426]
  UTP + NH4(+) + ATP = CTP + ADP + phosphate + 2 H(+) [RHEA:16597]
  L-glutamine + H2O = L-glutamate + NH4(+) [RHEA:15889]

Not placed at a step:
Other members. Genes: pyrH (C5Y93_30985, A0A2S8GAQ3)
